Organism: Rathayibacter oskolensis. Proteins placed by automatic annotation (unreviewed entries).

Sub-pathway: L-alanine and anthranilate from L-kynurenine
Step 1 of 1: kynureninase (EC 3.7.1.3). Genes: SAMN06295885_3642 (A0A1X7PJ93)
  3-hydroxy-L-kynurenine + H2O = 3-hydroxyanthranilate + L-alanine + H(+) [RHEA:25143]
  L-kynurenine + H2O = anthranilate + L-alanine + H(+) [RHEA:16813]

Pathway: L-kynurenine degradation (amino-acid degradation) in Rathayibacter oskolensis.
